Pinene, camphor and geraniol degradation - Nonomuraea fuscirosea
KEGG pathway nfs00907
Organism: Nonomuraea fuscirosea (Prokaryotes > Bacteria > Actinomycetota > Nonomuraea)
The steps and any description are KEGG's general ones. This genome's genes are matched to them by orthology.
Class: Metabolism > Metabolism of terpenoids and polyketides

[Reactions]
- 3-Hydroxy-3-(4-methylpent-3-en-1-yl)glutaryl-CoA => 7-Methyl-3-oxo-6-octenoyl-CoA. 3-Hydroxy-3-(4-methylpent-3-en-1-yl)glutaryl-CoA <=> 7-Methyl-3-oxo-6-octenoyl-CoA + Acetate (R08090, EC 4.1.3.4). Catalysed by hydroxymethylglutaryl-CoA lyase: OIE67_08990, OIE67_32010.
- 7-Methyl-3-oxo-6-octenoyl-CoA => 5-Methylhex-4-enoyl-CoA. 7-Methyl-3-oxo-6-octenoyl-CoA + CoA <=> 5-Methylhex-4-enoyl-CoA + Acetyl-CoA (R08091, EC 2.3.1.16). Catalysed by acetyl-CoA acyltransferase: OIE67_00540, OIE67_07760, OIE67_25990, OIE67_36035, OIE67_42460.
- (2E)-5-Methylhexa-2,4-dienoyl-CoA => 3-Hydroxy-5-methylhex-4-enoyl-CoA. (2E)-5-Methylhexa-2,4-dienoyl-CoA + H2O <=> 3-Hydroxy-5-methylhex-4-enoyl-CoA (R08093, EC 4.2.1.17). Catalysed by enoyl-CoA hydratase: OIE67_00810, OIE67_55265.
- 5-Methyl-3-oxo-4-hexenoyl-CoA => 3-Methylcrotonyl-CoA. 5-Methyl-3-oxo-4-hexenoyl-CoA + CoA <=> 3-Methylcrotonyl-CoA + Acetyl-CoA (R08095, EC 2.3.1.16). Catalysed by acetyl-CoA acyltransferase: OIE67_00540, OIE67_07760, OIE67_25990, OIE67_36035, OIE67_42460.
- cis-2-Methyl-5-isopropylhexa-2,5-dienoyl-CoA => 3-Hydroxy-2,6-dimethyl-5-methylene-heptanoyl-CoA. cis-2-Methyl-5-isopropylhexa-2,5-dienoyl-CoA + H2O <=> 3-Hydroxy-2,6-dimethyl-5-methylene-heptanoyl-CoA (R06411, EC 4.2.1.17). Catalysed by enoyl-CoA hydratase: OIE67_00810, OIE67_55265.
- trans-2-Methyl-5-isopropylhexa-2,5-dienoyl-CoA => 3-Hydroxy-2,6-dimethyl-5-methylene-heptanoyl-CoA. trans-2-Methyl-5-isopropylhexa-2,5-dienoyl-CoA + H2O <=> 3-Hydroxy-2,6-dimethyl-5-methylene-heptanoyl-CoA (R06412, EC 4.2.1.17). Catalysed by enoyl-CoA hydratase: OIE67_00810, OIE67_55265.
